Organism: Rattus norvegicus (translated from human by orthology)

Regulation collected from pathway and interaction resources:
- A6IH00 activates [this gene product] [BioGRID, Cui2007, HINT, HPRD, InnateDB, IntAct, KEGG, KEGG-MEDICUS, Lit-BM-17, Macrophage, PhosphoNetworks, PhosphoPoint, PhosphoSite, REACH, RLIMS-P, SIGNOR, SPIKE, Sparser, Wang, iPTMnet, phosphoELM; PMID 33637958, 12692549, 12702806, 14679297, 15367631, 15695821, 15749911, 15841462, 16155125, 16281057, 17018283, 17599067, 18583960, 18818105, 19153231, 19380580, 19656901, 20628368, 21903422, 22072751, 23028469, 24807708, 25636800, 25803835, 28346439, 16394098, 14703513, 17526488, 9463386, 18636086, 22079989, 22388039, 15210742, 16127453, 16199137, 16625202, 16914100, 17618271, 17706453, 9566918, 12524442, 16306043, 16699525, 18356163, 18440553, 19893624, 20170763, 22810896, 23478265, 24056301, 24371060, 24396068, 26811330, 27125670, 28618271, 30496178, 30842273, 32351706, 33411856, 33990776, 34379517, 19211767, 20532218, 22750291, 22904301, 23746807, 24549848, 27548204, 28159912, 29800227, 31882361, 33476576, 33640867, 33710283, 33976210, 24622840, 16380379]
- A6IC17 activates [this gene product] [BEL-Large-Corpus, Cui2007, HINT, HPRD, InnateDB, KEGG, Macrophage, PhosphoPoint, PhosphoSite, REACH, SIGNOR, SPIKE, Sparser, Wang, iPTMnet, phosphoELM; PMID 12692549, 12702806, 14679297, 15367631, 16281057, 18818105, 19153231, 19380580, 22072751, 28346439, 15695821, 24396068, 14703513, 17526488, 9463386, 15210742, 16127453, 16199137, 16625202, 16914100, 17706453, 9566918, 15212693, 18440553, 20532218, 24722368, 29800227, 16380379]
- Ifnb1 (Interferon beta) acts on [this gene product] [HINT, REACH; PMID 10848607, 15664995, 16984921, 17035306, 17560375, 18781139, 19152337, 19349300, 20581830, 22750291]
- A6IW61 activates [this gene product] [PhosphoSite, Wang, iPTMnet; PMID 14703513, 16914100, 18272581, 19153595, 20604809, 25070846, 27992402, 9566918]
- Irf7 acts on [this gene product] [ELM, HINT, HPRD, InnateDB, Macrophage, REACH; PMID 10893229, 15743772, 11162841, 15664995, 18617992, 9660935, 27548204]
- Mavs (Mitochondrial antiviral-signaling protein) activates (majority of sources) or inhibits [this gene product] [HINT, HPRD, InnateDB, Macrophage, REACH, SIGNOR, Wang; PMID 16153868, 21903422, 25636800, 27302953, 33110251, 17020950, 22750291]
- Akt3 acts on [this gene product] [PhosphoSite, REACH, Sparser; PMID 10920266, 17526488, 31882361, 9463386, 33710283, 33976210]
- Sting1 (Stimulator of interferon genes protein) activates [this gene product] [HINT, InnateDB, Sparser, Wang; PMID 18818105, 24622840, 27302953, 22394562, 31980485]
- A6IUW5 acts on [this gene product] [HINT, REACH; PMID 15764595, 20357099, 32726803, 20035788]
- Rig1 activates [this gene product] [HINT, InnateDB, REACH, Sparser, Wang; PMID 16153868, 20357099, 26811330, 28346439]
- Stk4 acts on [this gene product] [PhosphoSite, REACH, Sparser; PMID 29597279, 31225446, 32174922]
- A6IWV7 acts on [this gene product] [HPRD, Sparser; PMID 14517278, 29786074]
- A6J2Q3 acts on [this gene product] [PhosphoSite, REACH, Sparser; PMID 31871860, 32203193]
- F7EW79 inhibits [this gene product] [HINT, InnateDB, KEGG, SIGNOR, Wang; PMID 16699525, 19265157]
- Gsk3a (Glycogen synthase kinase-3 alpha) acts on [this gene product] [PhosphoSite; PMID 23685991, 29358709]
- Map3k8 acts on [this gene product] [PhosphoSite; PMID 20511230, 24275658]
- A0A0G2K9L6 inhibits [this gene product] [InnateDB, SIGNOR; PMID 18711448]
- A0A8I6A8Z6 inhibits [this gene product] [SIGNOR; PMID 25763818]
- A6ID14 activates [this gene product] [PhosphoSite, SIGNOR; PMID 30842273]
- A6JGP0 inhibits [this gene product] [SIGNOR; PMID 26305722]
- Abl1 activates [this gene product] [PhosphoSite, REACH, SIGNOR; PMID 30842273]
- D4A5V8 acts on [this gene product] [InnateDB, iPTMnet; PMID 19153595]
- Dhx58 inhibits [this gene product] [Macrophage; PMID 17020950]
- F7F4Z2 activates [this gene product] [SIGNOR; PMID 32979938]
- Glrx (Glutaredoxin-1) activates [this gene product] [SPIKE; PMID 18309294]
- Gsk3b activates [this gene product] [PhosphoSite, SIGNOR; PMID 23685991]
- Mapk8 activates [this gene product] [InnateDB, PhosphoSite, RLIMS-P, SIGNOR, iPTMnet; PMID 19153595]
- Nsd3 activates [this gene product] [SIGNOR; PMID 29101251]
- Pias4 inhibits [this gene product] [HPRD, InnateDB, SPIKE, Wang; PMID 15251447]
- Ppm1a inhibits [this gene product] [SIGNOR; PMID 27419230]
- Ppp2ca (Serine/threonine-protein phosphatase 2A catalytic subunit alpha isoform) inhibits [this gene product] [SIGNOR; PMID 24726876]
- Ppp2cal1 inhibits [this gene product] [SIGNOR; PMID 24726876]
- Prkdc activates [this gene product] [PhosphoSite, SIGNOR, iPTMnet; PMID 11867762]
- Pten activates [this gene product] [SIGNOR; PMID 32394474]
- Rela activates [this gene product] [HPRD, Wang; PMID 14557267]
- Src (Proto-oncogene tyrosine-protein kinase Src) activates [this gene product] [SIGNOR; PMID 35468896]
- Tlr3 activates [this gene product] [REACH, Sparser, Wang; PMID 28159912]
- Zbp1 acts on [this gene product] [KEGG, Macrophage, Wang; PMID 17618271]
- Signalling regulators without a cited paper, each inhibits [this gene product]: A0A8I6A0L1, Cyld [Wang]
- Signalling regulators without a cited paper, each activates [this gene product]: A0A8I6A2T9, A6HQ28, A6K4V7, A6KM34, Camkk1, Ikbkg, Mapkapk5, Prkcz, Rps6ka5, Stk16, Tgfbr2, Tyk2 [Wang]; A0A8I6A6S0, Cdk5, Csnk1e, Prkaca, Rps6ka1, Rps6kb1, Stk40, Wee1 [PhosphoNetworks, Wang]
- Signalling regulators without a cited paper, each acts on [this gene product]: Camk2a [iPTMnet]
- Sp1 (Transcription factor Sp1) induces transcription of [this gene product] [ExTRI, NTNU.Curated; PMID 22307793, 22464952]
- A0A0G2JXN7 represses transcription of [this gene product] [TRRUST, DoRothEA confidence D; PMID 19955181]
- A0A8I6AFP6 induces transcription of [this gene product] [SIGNOR; PMID 17938208]
- A6HB98 induces transcription of [this gene product] [Pavlidis2021; PMID 17900530]
- Lyar (Cell growth-regulating nucleolar protein) represses transcription of [this gene product] [GOA; PMID 31413131]
- Myc (Myc proto-oncogene protein) induces transcription of [this gene product] [DoRothEA-A, HTRI, HTRIdb, RegNetwork, TRED, DoRothEA confidence A; PMID 12695333]
- Nrf1 induces transcription of [this gene product] [ExTRI, NTNU.Curated; PMID 22464952]
- Sp3 induces transcription of [this gene product] [ExTRI, NTNU.Curated, RegNetwork, TRED, DoRothEA confidence D; PMID 22464952]
- Znf143 (Zinc finger protein 143) induces transcription of [this gene product] [ExTRI, NTNU.Curated; PMID 11724783]
- Binding partners, no direction known: A0A0G2K130 [HINT, InnateDB; PMID 17327220, 21419663]; A0A8I5ZR21 [InnateDB, Lit-BM-17; PMID 21988832]; A0A8I5ZZZ6 [InnateDB, IntAct; PMID 24807708]; A6IIP3 [KEGG]; A6KS21 [KEGG]; B5DEM2 [KEGG]; Cd80 [KEGG]; Cd86 [KEGG]; Cmpk1 [KEGG]; F7F001 [KEGG]; Grip1 [HPRD, Lit-BM-17, SPIKE; PMID 16362036]; Hsp90aa1 [HINT, InnateDB, Lit-BM-17; PMID 16394098, 20628368]; Ifne [KEGG]; [this gene product] [BioGRID, DIP, HINT, HPRD, InnateDB, IntAct; PMID 21782231, 23675467, 23951545, 24016850, 26456228, 27956528, 30770245, 31308089, 18725644, 19416887, 22728658, 23746807, 10082512, 11940575, 14555995, 14555996, 17560375, 17574024, 19854139, 20581830, 20604809, 21596780, 27302953, 32476569, 32726803, 32826280, 34084167, 12473110, 11318879, 16306043, 16641293, 17540767, 18068231, 18272195, 18948594, 19881509, 20418377, 20724660, 21102435, 21278351, 22394562, 24185615, 15841462, 16301520, 19454348, 20403326, 22000020]; Irf5 [HPRD, InnateDB, Macrophage, SPIKE; PMID 11303025, 12138184, 12600985, 16189514]; Ppib [HPRD, InnateDB; PMID 15764595]; Prdx1 [HPRD, SPIKE; PMID 16189514]; Prdx1l1 [HPRD, SPIKE; PMID 16189514]; Serpinb2 [HPRD, SPIKE; PMID 12883638, 16189514]; Trim21 [BioGRID, HINT, InnateDB; PMID 22479513, 18641315, 19265157]

Target: Irf3
Identifier: F7EXX5